TCA cycle, glyoxylate bypass in Pyrobaculum aerophilum IM2

Genome GCF_000007225.1 (Crenarchaeota); 1 of 2 orthologous groups present.

- AceB, Malate synthase (COG2225; EC 2.3.3.9): PAE_RS04195 (WP_011007848.1, 813 aa)
Not found in this genome: AceA (COG2224)
